Pathway: Pyrimidine metabolism - Ipomoea triloba (trilobed morning glory)
KEGG pathway itr00240
Organism: Ipomoea triloba (trilobed morning glory) (Eukaryotes > Plants > Eudicots > Morning-glory family)
Derived from the reference map by orthology, which does not show that the pathway is active here.
Class: Metabolism > Nucleotide metabolism

[Pyrimidine degradation, uracil => beta-alanine, thymine => 3-aminoisobutanoate (module M00046, complete in this genome)]
(1) Uracil <=> 5,6-Dihydrouracil. 5,6-Dihydrouracil + NADP+ <=> Uracil + NADPH + H+ (R00978, EC 1.3.1.2). Catalysed by dihydropyrimidine dehydrogenase (NADP+): 116027467.
(2) 5,6-Dihydrouracil <=> 3-Ureidopropionate. 5,6-Dihydrouracil + H2O <=> 3-Ureidopropionate (R02269, EC 3.5.2.2). Catalysed by dihydropyrimidinase: 116025771.
(3) 3-Ureidopropionate => beta-Alanine. 3-Ureidopropionate + H2O <=> beta-Alanine + CO2 + Ammonia (R00905, EC 3.5.1.6). Catalysed by beta-ureidopropionase: 116032144.
(4) New starting compound: Thymine <=> (R)-5,6-Dihydrothymine. (R)-5,6-Dihydrothymine + NADP+ <=> Thymine + NADPH + H+ (R01415, EC 1.3.1.2). Catalysed by dihydropyrimidine dehydrogenase (NADP+): 116027467.
(5) (R)-5,6-Dihydrothymine <=> (R)-3-Ureidoisobutyrate. (R)-5,6-Dihydrothymine + H2O <=> (R)-3-Ureidoisobutyrate (R03055, EC 3.5.2.2). Catalysed by dihydropyrimidinase: 116025771.
(6) (R)-3-Ureidoisobutyrate => (R)-3-Amino-2-methylpropanoate. (R)-3-Ureidoisobutyrate + H2O <=> (R)-3-Amino-2-methylpropanoate + CO2 + Ammonia (R04666, EC 3.5.1.6). Catalysed by beta-ureidopropionase: 116032144.

[Pyrimidine deoxyribonucleotide biosynthesis, UDP => dTTP (module M00938, complete in this genome)]
(1) UDP => dUDP. dUDP + Thioredoxin disulfide + H2O <=> Thioredoxin + UDP (R02018, EC 1.17.4.1). Catalysed by ribonucleoside-diphosphate reductase subunit M1: 116020920, 116011824; ribonucleoside-diphosphate reductase subunit M2: 116017517, 116021836.
(2) dUDP <=> dUTP. ATP + dUDP <=> ADP + dUTP (R02331, EC 2.7.4.6). Catalysed by nucleoside-diphosphate kinase: 116032914, 115996764, 116016452.
(3) dUTP => dUMP. dUTP + H2O <=> dUMP + Diphosphate (R02100, EC 3.6.1.23). Catalysed by dUTP diphosphatase: 116006541, 116021542, 116027977, 116028921.
(4) dUMP => dTMP. dUMP + 5,10-Methylenetetrahydrofolate <=> Dihydrofolate + dTMP (R02101, EC 2.1.1.45). Catalysed by dihydrofolate reductase / thymidylate synthase: 116030408, 116032351.
(5) dTMP => dTDP. ATP + dTMP <=> ADP + dTDP (R02094, EC 2.7.4.9). Catalysed by dTMP kinase: 116017481, 116004197.
(6) dTDP <=> dTTP. ATP + dTDP <=> ADP + dTTP (R02093, EC 2.7.4.6). Catalysed by nucleoside-diphosphate kinase: 116032914, 115996764, 116016452.

[Pyrimidine ribonucleotide biosynthesis, UMP => UDP/UTP,CDP/CTP (module M00052, complete in this genome)]
(1) UMP <=> UDP. ATP + UMP <=> ADP + UDP (R00158, EC 2.7.4.14, 2.7.4.22). Catalysed by uridylate kinase: 116021074; UMP-CMP kinase: 116017829, 116019154, 115997554, 116028547, 116028787.
(2) UDP <=> UTP. ATP + UDP <=> ADP + UTP (R00156, EC 2.7.4.6). Catalysed by nucleoside-diphosphate kinase: 116032914, 115996764, 116016452.
(3) UTP => CTP. ATP + UTP + Ammonia <=> ADP + Orthophosphate + CTP (R00571, EC 6.3.4.2). Catalysed by CTP synthase: 116004587, 116032746, 115996045, 116027140, 115999227. Alternatively: ATP + UTP + L-Glutamine + H2O <=> ADP + Orthophosphate + CTP + L-Glutamate (R00573, EC 6.3.4.2). Catalysed by CTP synthase: 116004587, 116032746, 115996045, 116027140, 115999227.
(4) CTP <=> CDP. ATP + CDP <=> ADP + CTP (R00570, EC 2.7.4.6). Catalysed by nucleoside-diphosphate kinase: 116032914, 115996764, 116016452.

[Deoxyribonucleotide biosynthesis, ADP/GDP/CDP/UDP => dATP/dGTP/dCTP/dUTP (module M00053, complete in this genome)]
(1) ADP => dADP. dADP + Thioredoxin disulfide + H2O <=> Thioredoxin + ADP (R02017, EC 1.17.4.1). Catalysed by ribonucleoside-diphosphate reductase subunit M1: 116020920, 116011824; ribonucleoside-diphosphate reductase subunit M2: 116017517, 116021836.
(2) dADP => dATP. ATP + dADP <=> ADP + dATP (R01137, EC 2.7.4.6). Catalysed by nucleoside-diphosphate kinase: 116032914, 115996764, 116016452.
(3) New starting compound: GDP => dGDP. dGDP + Thioredoxin disulfide + H2O <=> GDP + Thioredoxin (R02019, EC 1.17.4.1). Catalysed by ribonucleoside-diphosphate reductase subunit M1: 116020920, 116011824; ribonucleoside-diphosphate reductase subunit M2: 116017517, 116021836.
(4) dGDP => dGTP. ATP + dGDP <=> ADP + dGTP (R01857, EC 2.7.4.6). Catalysed by nucleoside-diphosphate kinase: 116032914, 115996764, 116016452.
(5) New starting compound: CDP => dCDP. dCDP + Thioredoxin disulfide + H2O <=> Thioredoxin + CDP (R02024, EC 1.17.4.1). Catalysed by ribonucleoside-diphosphate reductase subunit M1: 116020920, 116011824; ribonucleoside-diphosphate reductase subunit M2: 116017517, 116021836.
(6) dCDP <=> dCTP. ATP + dCDP <=> ADP + dCTP (R02326, EC 2.7.4.6). Catalysed by nucleoside-diphosphate kinase: 116032914, 115996764, 116016452.
(7) New starting compound: UDP => dUDP. Reaction R02018 (116020920, 116011824, 116017517, 116021836), as in step 1 of module M00938.
(8) dUDP <=> dUTP. Reaction R02331 (116032914, 115996764, 116016452), as in step 2 of module M00938.

[Further reactions]
L-Glutamine => Carbamoyl phosphate. 2 ATP + L-Glutamine + HCO3- + H2O <=> 2 ADP + Orthophosphate + L-Glutamate + Carbamoyl phosphate (R00575, EC 6.3.5.5). Catalysed by carbamoyl-phosphate synthase large subunit: 116024757, 116015173; carbamoyl-phosphate synthase small subunit: 116012747, 115998639, 116000393.
Carbamoyl phosphate => N-Carbamoyl-L-aspartate. Carbamoyl phosphate + L-Aspartate <=> Orthophosphate + N-Carbamoyl-L-aspartate (R01397, EC 2.1.3.2). Catalysed by aspartate carbamoyltransferase catalytic subunit: 116020190, 116028992.
N-Carbamoyl-L-aspartate <=> (S)-Dihydroorotate. (S)-Dihydroorotate + H2O <=> N-Carbamoyl-L-aspartate (R01993, EC 3.5.2.3). Catalysed by dihydroorotase: 115995678.
(S)-Dihydroorotate <=> Orotate. (S)-Dihydroorotate + Quinone <=> Orotate + Hydroquinone (R01868, EC 1.3.5.2). Catalysed by dihydroorotate dehydrogenase: 116017366.
Orotate + 5-Phospho-alpha-D-ribose 1-diphosphate <=> Orotidine 5'-phosphate. Orotidine 5'-phosphate + Diphosphate <=> Orotate + 5-Phospho-alpha-D-ribose 1-diphosphate (R01870, EC 2.4.2.10). Catalysed by uridine monophosphate synthetase: 115997290, 116016586.
Orotidine 5'-phosphate => UMP. Orotidine 5'-phosphate <=> UMP + CO2 (R00965, EC 4.1.1.23). Catalysed by uridine monophosphate synthetase: 115997290, 116016586.
Uracil => UMP. UMP + Diphosphate <=> Uracil + 5-Phospho-alpha-D-ribose 1-diphosphate (R00966, EC 2.4.2.9). Catalysed by uracil phosphoribosyltransferase: 116006323, 115998316.
UMP => Uridine. UMP + H2O <=> Uridine + Orthophosphate (R00963, EC 3.1.3.5). Catalysed by 5'/3'-nucleotidase: 116016681, 116017806, 116019227, 116005803, 115997038, 116025294, 116025301, 116025310.
Uridine => UMP. ATP + Uridine <=> ADP + UMP (R00964, EC 2.7.1.48). Catalysed by uridine kinase: 116002849, 116020546, 116021901, 116022973, 116010556, 116025453, 115998741.
Uracil <=> Pseudouridine 5'-phosphate. Uracil + D-Ribose 5-phosphate <=> Pseudouridine 5'-phosphate + H2O (R01055, EC 4.2.1.70). Catalysed by pseudouridylate synthase: 116024906.
Uridine => UMP. UTP + Uridine <=> UDP + UMP (R00967). Catalysed by uridine kinase: 116002849, 116020546, 116021901, 116022973, 116010556, 116025453, 115998741.
Uridine => UMP. GTP + Uridine <=> GDP + UMP (R00968, EC 2.7.1.48). Catalysed by uridine kinase: 116002849, 116020546, 116021901, 116022973, 116010556, 116025453, 115998741.
Uridine => UMP. ITP + Uridine <=> IDP + UMP (R00970). Catalysed by uridine kinase: 116002849, 116020546, 116021901, 116022973, 116010556, 116025453, 115998741.
Uridine => Uracil. Uridine + H2O <=> Uracil + D-Ribose (R01080, EC 3.2.2.3). Catalysed by uridine nucleosidase: 116016686, 116006649, 115996784.
Uridine => UMP. dGTP + Uridine <=> dGDP + UMP (R01880). Catalysed by uridine kinase: 116002849, 116020546, 116021901, 116022973, 116010556, 116025453, 115998741.
Uridine => UMP. dTTP + Uridine <=> dTDP + UMP (R02097). Catalysed by uridine kinase: 116002849, 116020546, 116021901, 116022973, 116010556, 116025453, 115998741.
Uridine => UMP. dCTP + Uridine <=> dCDP + UMP (R02327). Catalysed by uridine kinase: 116002849, 116020546, 116021901, 116022973, 116010556, 116025453, 115998741.
Uridine => UMP. dUTP + Uridine <=> dUDP + UMP (R02332). Catalysed by uridine kinase: 116002849, 116020546, 116021901, 116022973, 116010556, 116025453, 115998741.
UDP => UMP. UDP + H2O <=> UMP + Orthophosphate (R00155, EC 3.6.1.5). Catalysed by apyrase: 116025300; apyrase: 115996439, 116030988, 116015171, 116015328, 116017226, 116017280.
dUMP => dUDP. ATP + dUMP <=> ADP + dUDP (R02098, EC 2.7.4.9). Catalysed by dTMP kinase: 116017481, 116004197.
dUMP => Deoxyuridine. dUMP + H2O <=> Deoxyuridine + Orthophosphate (R02102, EC 3.1.3.5, 3.1.3.89). Catalysed by 5'/3'-nucleotidase: 116016681, 116017806, 116019227, 116005803, 115997038, 116025294, 116025301, 116025310; 5'-deoxynucleotidase: 116024588, 116025040.
Deoxyuridine => dUMP. ATP + Deoxyuridine <=> ADP + dUMP (R02099, EC 2.7.1.21). Catalysed by thymidine kinase: 116030441, 116006161, 115997476.
dTMP => Thymidine. dTMP + H2O <=> Thymidine + Orthophosphate (R01569, EC 3.1.3.5, 3.1.3.89). Catalysed by 5'/3'-nucleotidase: 116016681, 116017806, 116019227, 116005803, 115997038, 116025294, 116025301, 116025310; 5'-deoxynucleotidase: 116024588, 116025040.
Thymidine => dTMP. ATP + Thymidine <=> ADP + dTMP (R01567, EC 2.7.1.21). Catalysed by thymidine kinase: 116030441, 116006161, 115997476.
dTDP => dTMP. dTDP + H2O <=> dTMP + Orthophosphate (R02092, EC 3.6.1.5). Catalysed by apyrase: 116025300; apyrase: 115996439, 116030988, 116015171, 116015328, 116017226, 116017280.
dTTP => dTDP. dTTP + H2O <=> dTDP + Orthophosphate (R02095, EC 3.6.1.5). Catalysed by apyrase: 116025300; apyrase: 115996439, 116030988, 116015171, 116015328, 116017226, 116017280.
UTP => UDP. UTP + H2O <=> UDP + Orthophosphate (R00159, EC 3.6.1.5). Catalysed by apyrase: 116025300; apyrase: 115996439, 116030988, 116015171, 116015328, 116017226, 116017280.
Cytidine => CMP. ATP + Cytidine <=> ADP + CMP (R00513, EC 2.7.1.48). Catalysed by uridine kinase: 116002849, 116020546, 116021901, 116022973, 116010556, 116025453, 115998741.
CMP => Cytidine. CMP + H2O <=> Cytidine + Orthophosphate (R00511, EC 3.1.3.5, 3.1.3.91). Catalysed by 5'/3'-nucleotidase: 116016681, 116017806, 116019227, 116005803, 115997038, 116025294, 116025301, 116025310; 7-methylguanosine nucleotidase: 116019343, 116020950.
Cytidine => CMP. UTP + Cytidine <=> UDP + CMP (R00516). Catalysed by uridine kinase: 116002849, 116020546, 116021901, 116022973, 116010556, 116025453, 115998741.
CMP <=> CDP. ATP + CMP <=> ADP + CDP (R00512, EC 2.7.4.14). Catalysed by UMP-CMP kinase: 116017829, 116019154, 115997554, 116028547, 116028787.
CDP => CMP. CDP + H2O <=> CMP + Orthophosphate (R00514, EC 3.6.1.5). Catalysed by apyrase: 116025300; apyrase: 115996439, 116030988, 116015171, 116015328, 116017226, 116017280.
dCTP => dCMP. dCTP + H2O <=> dCMP + Diphosphate (R01668, EC 3.6.1.12). Catalysed by dCTP diphosphatase: 116002863, 116005058, 116005063, 116005179, 116023131, 116015492, 116015581.
dCMP => dUMP. dCMP + H2O <=> dUMP + Ammonia (R01663, EC 3.5.4.12). Catalysed by dCMP deaminase: 115997178.
dCMP => Deoxycytidine. dCMP + H2O <=> Deoxycytidine + Orthophosphate (R01664, EC 3.1.3.5, 3.1.3.89). Catalysed by 5'/3'-nucleotidase: 116016681, 116017806, 116019227, 116005803, 115997038, 116025294, 116025301, 116025310; 5'-deoxynucleotidase: 116024588, 116025040.
dCMP <=> dCDP. ATP + dCMP <=> ADP + dCDP (R01665, EC 2.7.4.14). Catalysed by UMP-CMP kinase: 116017829, 116019154, 115997554, 116028547, 116028787.
2'-Deoxy-5-hydroxymethylcytidine-5'-diphosphate => 2'-Deoxy-5-hydroxymethylcytidine-5'-triphosphate. 2'-Deoxy-5-hydroxymethylcytidine-5'-diphosphate + ATP <=> 2'-Deoxy-5-hydroxymethylcytidine-5'-triphosphate + ADP (R00139, EC 2.7.4.6). Catalysed by nucleoside-diphosphate kinase: 116032914, 115996764, 116016452.
Deoxycytidine => Deoxyuridine. Deoxycytidine + H2O <=> Deoxyuridine + Ammonia (R02485, EC 3.5.4.5). Catalysed by cytidine deaminase: 116011683, 115998122.
Cytidine => CMP. GTP + Cytidine <=> GDP + CMP (R00517, EC 2.7.1.48). Catalysed by uridine kinase: 116002849, 116020546, 116021901, 116022973, 116010556, 116025453, 115998741.
Cytidine => CMP. dATP + Cytidine <=> dADP + CMP (R01548). Catalysed by uridine kinase: 116002849, 116020546, 116021901, 116022973, 116010556, 116025453, 115998741.
Cytidine => Uridine. Cytidine + H2O <=> Uridine + Ammonia (R01878, EC 3.5.4.5). Catalysed by cytidine deaminase: 116011683, 115998122.
Cytidine => CMP. dGTP + Cytidine <=> dGDP + CMP (R02091). Catalysed by uridine kinase: 116002849, 116020546, 116021901, 116022973, 116010556, 116025453, 115998741.
Cytidine => CMP. dCTP + Cytidine <=> dCDP + CMP (R02371). Catalysed by uridine kinase: 116002849, 116020546, 116021901, 116022973, 116010556, 116025453, 115998741.
Cytidine => CMP. dUTP + Cytidine <=> dUDP + CMP (R02372). Catalysed by uridine kinase: 116002849, 116020546, 116021901, 116022973, 116010556, 116025453, 115998741.
CTP => CDP. CTP + H2O <=> CDP + Orthophosphate (R00569, EC 3.6.1.5). Catalysed by apyrase: 116025300; apyrase: 115996439, 116030988, 116015171, 116015328, 116017226, 116017280.
P1,P4-Bis(5'-uridyl) tetraphosphate => UTP. P1,P4-Bis(5'-uridyl) tetraphosphate + H2O <=> UTP + UMP (R00969, EC 3.6.1.17). Catalysed by bis(5'-nucleosidyl)-tetraphosphatase: 116024947.
3'-UMP => Uridine. 3'-UMP + H2O <=> Uridine + Orthophosphate (R01877, EC 3.1.3.6). Catalysed by 5'/3'-nucleotidase: 116016681, 116017806, 116019227, 116005803, 115997038, 116025294, 116025301, 116025310.
3'-CMP => Cytidine. 3'-CMP + H2O <=> Cytidine + Orthophosphate (R02370, EC 3.1.3.6). Catalysed by 5'/3'-nucleotidase: 116016681, 116017806, 116019227, 116005803, 115997038, 116025294, 116025301, 116025310.

[Modules complete in this genome]
Pyrimidine degradation, uracil => beta-alanine, thymine => 3-aminoisobutanoate (M00046)
Pyrimidine ribonucleotide biosynthesis, UMP => UDP/UTP,CDP/CTP (M00052)
Deoxyribonucleotide biosynthesis, ADP/GDP/CDP/UDP => dATP/dGTP/dCTP/dUTP (M00053)
Pyrimidine deoxyribonucleotide biosynthesis, UDP => dTTP (M00938)
